One carbon pool by folate - Luteitalea sp. TBR-22
KEGG pathway lub00670
Organism: Luteitalea sp. TBR-22 (Prokaryotes > Bacteria > Acidobacteriota > Luteitalea)
Derived from the reference map by orthology, which does not show that the pathway is active here.
Class: Metabolism > Metabolism of cofactors and vitamins

## C1-unit interconversion, prokaryotes (module M00140, partly present)
Step 1: Tetrahydrofolate <=> 5,10-Methylenetetrahydrofolate. 5,10-Methylenetetrahydrofolate + Glycine + H2O <=> Tetrahydrofolate + L-Serine (R00945, EC 2.1.2.1). Catalysed by glycine hydroxymethyltransferase: glyA (TBR22_A48380).
Step 2: 5,10-Methylenetetrahydrofolate <=> 5,10-Methenyltetrahydrofolate. 5,10-Methylenetetrahydrofolate + NADP+ <=> 5,10-Methenyltetrahydrofolate + NADPH (R01220, EC 1.5.1.5). Catalysed by methylenetetrahydrofolate dehydrogenase (NADP+) / methenyltetrahydrofolate cyclohydrolase: folD (TBR22_A30750).
Step 3: 5,10-Methenyltetrahydrofolate <=> 10-Formyltetrahydrofolate. 5,10-Methenyltetrahydrofolate + H2O <=> 10-Formyltetrahydrofolate + H+ (R01655, EC 3.5.4.9). Catalysed by methylenetetrahydrofolate dehydrogenase (NADP+) / methenyltetrahydrofolate cyclohydrolase: folD.
Step 4: 10-Formyltetrahydrofolate <=> Tetrahydrofolate. Reaction R00943. No gene is listed for this step.

## Methionine degradation (module M00035, partly present)
Step 1: L-Methionine => S-Adenosyl-L-methionine. Orthophosphate + Diphosphate + S-Adenosyl-L-methionine <=> ATP + L-Methionine + H2O (R00177, EC 2.5.1.6). Catalysed by S-adenosylmethionine synthetase: metK_1 (TBR22_A12570), metK_2 (TBR22_A35140).
Step 2: S-Adenosyl-L-methionine => S-Adenosyl-L-homocysteine. Reaction R04858. No gene is listed for this step.
Step 3: S-Adenosyl-L-homocysteine => L-Homocysteine. S-Adenosyl-L-homocysteine + H2O <=> Adenosine + L-Homocysteine (R00192, EC 3.13.2.1). Catalysed by adenosylhomocysteinase: ahcY (TBR22_A26820).
Step 4: L-Serine + L-Homocysteine => L-Cystathionine. Reaction R01290. No gene is listed for this step.

## Further reactions
* L-Cystathionine => L-Cysteine. L-Cystathionine + H2O <=> L-Cysteine + Ammonia + 2-Oxobutanoate (R01001, EC 4.4.1.1). Catalysed by cystathionine gamma-lyase: TBR22_A29990.
* 5-Methyltetrahydrofolate <=> Tetrahydrofolate. 5-Methyltetrahydrofolate + L-Homocysteine <=> Tetrahydrofolate + L-Methionine (R00946, EC 2.1.1.13). Catalysed by 5-methyltetrahydrofolate--homocysteine methyltransferase: metH (TBR22_A26850); methionine synthase / methylenetetrahydrofolate reductase (NADH): metF-2 (TBR22_A21070).
* Tetrahydrofolate <=> 5,10-Methylenetetrahydrofolate. [Protein]-S8-aminomethyldihydrolipoyllysine + Tetrahydrofolate <=> Dihydrolipoylprotein + 5,10-Methylenetetrahydrofolate + Ammonia (R04125, EC 2.1.2.10). Catalysed by glycine cleavage system T protein (aminomethyltransferase): TBR22_A25410.
* 5,10-Methylenetetrahydrofolate => 5-Methyltetrahydrofolate. 5-Methyltetrahydrofolate + NAD+ <=> 5,10-Methylenetetrahydrofolate + NADH + H+ (R07168, EC 1.5.1.54). Catalysed by methionine synthase / methylenetetrahydrofolate reductase (NADH): metF-2.
* 5,10-Methenyltetrahydrofolate => Folinic acid. Folinic acid <=> 5,10-Methenyltetrahydrofolate + H2O (R02300, EC 2.1.2.10). Catalysed by glycine cleavage system T protein (aminomethyltransferase): TBR22_A25410.
* Folinic acid => 5,10-Methenyltetrahydrofolate. ATP + Folinic acid + H+ <=> ADP + Orthophosphate + 5,10-Methenyltetrahydrofolate (R02301, EC 6.3.3.2). Catalysed by glutamate formiminotransferase / 5-formyltetrahydrofolate cyclo-ligase: TBR22_A31840.
* 5-Formiminotetrahydrofolate <=> Tetrahydrofolate. 5-Formiminotetrahydrofolate + L-Glutamate <=> Tetrahydrofolate + N-Formimino-L-glutamate (R02287, EC 2.1.2.5). Catalysed by glutamate formiminotransferase / 5-formyltetrahydrofolate cyclo-ligase: TBR22_A31840.
* 5,10-Methenyltetrahydrofolate => Tetrahydrofolate. 5'-Phosphoribosylglycinamide + 5,10-Methenyltetrahydrofolate + H2O <=> 5'-Phosphoribosyl-N-formylglycinamide + Tetrahydrofolate (R04326, EC 2.1.2.2). Catalysed by phosphoribosylglycinamide formyltransferase 1: purN (TBR22_A05340).
* Folinic acid => Tetrahydrofolate. Folinic acid + L-Glutamate <=> Tetrahydrofolate + N-Formyl-L-glutamate (R03189, EC 2.1.2.5). Catalysed by glutamate formiminotransferase / 5-formyltetrahydrofolate cyclo-ligase: TBR22_A31840.
* 10-Formyltetrahydrofolate <=> Tetrahydrofolate. 10-Formyltetrahydrofolate + 5'-Phosphoribosylglycinamide <=> Tetrahydrofolate + 5'-Phosphoribosyl-N-formylglycinamide (R04325, EC 2.1.2.2). Catalysed by phosphoribosylglycinamide formyltransferase 1: purN.
* 10-Formyltetrahydrofolate <=> Tetrahydrofolate. 10-Formyltetrahydrofolate + 1-(5'-Phosphoribosyl)-5-amino-4-imidazolecarboxamide <=> Tetrahydrofolate + 1-(5'-Phosphoribosyl)-5-formamido-4-imidazolecarboxamide (R04560, EC 2.1.2.3). Catalysed by phosphoribosylaminoimidazolecarboxamide formyltransferase / IMP cyclohydrolase: purH (TBR22_A38820).
* L-Homocysteine => L-Methionine. S-Methyl-L-methionine + L-Homocysteine <=> 2 L-Methionine (R11063, EC 2.1.1.10). Catalysed by homocysteine S-methyltransferase: mmuM (TBR22_A08860).

## Other genes on the map
* gcvP (TBR22_A25430): glycine dehydrogenase (decarboxylating) [K00281; EC 1.4.4.2]
* lpd (TBR22_A36210): dihydrolipoyl dehydrogenase [K00382; EC 1.8.1.4]
* TBR22_A50360: dihydrolipoyl dehydrogenase [K00382; EC 1.8.1.4]
* gcvH (TBR22_A25420): glycine cleavage system H protein [K02437]

## Modules complete in this genome
* Glycine cleavage system (M00621)
